L-serine biosynthesis in Penicillium roqueforti FM164

Class: Amino-acid biosynthesis. Proteins placed by automatic annotation (unreviewed entries).

Sub-pathway: L-serine from 3-phospho-D-glycerate
Step 1 of 3: phosphoglycerate dehydrogenase (EC 1.1.1.95); 2-oxoglutarate reductase (EC 1.1.1.399). Genes: PROQFM164_S01g001900 (W6Q1J5)
  (2R)-3-phosphoglycerate + NAD(+) = 3-phosphooxypyruvate + NADH + H(+) [RHEA:12641]
  (R)-2-hydroxyglutarate + NAD(+) = 2-oxoglutarate + NADH + H(+) [RHEA:49612]
Step 2 of 3: phosphoserine transaminase (EC 2.6.1.52). Genes: SER1 (PROQFM164_S06g000570, W6QL83)
  O-phospho-L-serine + 2-oxoglutarate = 3-phosphooxypyruvate + L-glutamate [RHEA:14329]
  4-(phosphooxy)-L-threonine + 2-oxoglutarate = (R)-3-hydroxy-2-oxo-4-phosphooxybutanoate + L-glutamate [RHEA:16573]

Not placed at a step:
Other members. Genes: PROQFM164_S02g002071 (W6Q6F6)
